Lipoprotein biosynthesis (N-acyl transfer) in Ectopseudomonas guguanensis

Class: Protein modification. Proteins placed by automatic annotation (unreviewed entries).

Member: apolipoprotein N-acyltransferase (EC 2.3.1.269). Genes: lnt (SAMN05216213_112181, A0A1H0XCM0)
  N-terminal S-1,2-diacyl-sn-glyceryl-L-cysteinyl-[lipoprotein] + a glycerophospholipid = N-acyl-S-1,2-diacyl-sn-glyceryl-L-cysteinyl-[lipoprotein] + a 2-acyl-sn-glycero-3-phospholipid + H(+) [RHEA:48228]
